AGORA2 Streptococcus mutans ERR2221288: Inositol phosphate metabolism
Organism: Streptococcus mutans ERR2221288
3 reactions and 1 gene.

1. Myo-Inositol 1-Phosphatase (MI1PP), EC 3.1.3.25
   H2O + 1D-myo-inositol 1-phosphate(2-) => myo-inositol + phosphate  (cytosol)
   Genes: ERR2221288.contigs.RAST.CDS.1232
   Rhea 27673; KEGG R01185; MetaNetX MNXR101570

2. Myo-Inositol 3-Phosphatase (MI3PP), EC 3.1.3.25
   H2O + 1D-myo-inositol 3-phosphate(2-) => myo-inositol + phosphate  (cytosol)
   Genes: ERR2221288.contigs.RAST.CDS.1232
   Rhea 30742; KEGG R01187; MetaNetX MNXR101574

3. Myo-Inositol 4-Phosphatase (MI4PP), EC 3.1.3.25
   H2O + 1D-myo-inositol 4-phosphate(2-) => myo-inositol + phosphate  (cytosol)
   Genes: ERR2221288.contigs.RAST.CDS.1232
   Rhea 30738; KEGG R01186; MetaNetX MNXR101579